# Protein processing in endoplasmic reticulum - Malaciobacter halophilus
KEGG pathway ahs04141
Organism: Malaciobacter halophilus (Prokaryotes > Bacteria > Campylobacterota > Malaciobacter)
Projected from a reference pathway through KEGG orthologs, so not all of it need apply to this organism.
Class: Genetic Information Processing > Folding, sorting and degradation

Genes
  htpG (AHALO_0941): chaperone protein HtpG [K04079]
  AHALO_2700: heat-shock protein Hsp20 [K13993]
